Phosphotransferase system (PTS) - Streptomyces peucetius subsp. caesius
KEGG pathway speu02060
Organism: Streptomyces peucetius subsp. caesius (Prokaryotes > Bacteria > Actinomycetota > Streptomyces)
The steps and any description are KEGG's general ones. This genome's genes are matched to them by orthology.
Class: Environmental Information Processing > Membrane transport

## Interactions and regulation (reference wiring, genes placed by orthology)
- Key: -> activation, -| inhibition, => induced expression, =| repressed expression, --- binding, -+- dissociation, ..> indirect effect, -/- lost interaction, ... state change.
- ptsP -> CGZ69_00740 [ptsH] group (CGZ69_00740 [ptsH], CGZ69_02090 [ptsH], CGZ69_03025 [ptsH], CGZ69_27415 [ptsH]) (phosphorylation)
- CGZ69_00740 [ptsH] group -> CGZ69_05410 [crr]; CGZ69_02095 [nagE]/CGZ69_13065 [nagE]/CGZ69_13070 [nagE] (phosphorylation)
- CGZ69_05410 [crr] is linked to D-Glucose 6-phosphate (relation type not given)
- CGZ69_02095 [nagE]/CGZ69_13065 [nagE]/CGZ69_13070 [nagE] is linked to N-Acetyl-D-glucosamine 6-phosphate (relation type not given)
- CGZ69_05410 [crr] is linked to Maltose 6'-phosphate/D-Glucose 6-phosphate (relation type not given)
- CGZ69_05410 [crr] is linked to Arbutin 6-phosphate/Salicin 6-phosphate/6-Phospho-beta-D-glucosyl-(1,4)-D-glucose (relation type not given)
- CGZ69_05410 [crr] is linked to N-Acetylmuramic acid 6-phosphate (relation type not given)
- CGZ69_05410 [crr] is linked to alpha,alpha'-Trehalose 6-phosphate (relation type not given)
- ptsP -> CGZ69_00770 [fruB] group (CGZ69_00770 [fruB], CGZ69_00740 [ptsH], CGZ69_02090 [ptsH], CGZ69_03025 [ptsH], CGZ69_27415 [ptsH]) (phosphorylation)
- CGZ69_00770 [fruB] group -> CGZ69_02050 [fruA]/CGZ69_03030 [fruA]/CGZ69_02045 [fruB] (phosphorylation)
- D-Glucose is linked to CGZ69_05410 [crr] (relation type not given)
- pfkB is linked to beta-D-Fructose 1,6-bisphosphate (relation type not given)
- N-Acetyl-D-glucosamine is linked to CGZ69_02095 [nagE]/CGZ69_13065 [nagE]/CGZ69_13070 [nagE] (relation type not given)
- Maltose/D-Glucose is linked to CGZ69_05410 [crr] (relation type not given)
- Arbutin/Salicin/Cellobiose is linked to CGZ69_05410 [crr] (relation type not given)
- alpha,alpha-Trehalose is linked to CGZ69_05410 [crr] (relation type not given)
- N-Acetylmuramate is linked to CGZ69_05410 [crr] (relation type not given)

## Genes
- ptsP (CGZ69_03020): phosphoenolpyruvate--protein phosphotransferase [K08483; EC 2.7.3.9]
- ptsP (CGZ69_05415): phosphoenolpyruvate--protein phosphotransferase [K08483; EC 2.7.3.9]
- CGZ69_00740: HPr family phosphocarrier protein [K02784]
- CGZ69_02090: HPr family phosphocarrier protein [K02784]
- CGZ69_03025: HPr family phosphocarrier protein [K02784]
- CGZ69_27415: phosphocarrier protein HPr [K02784]
- CGZ69_05410: phosphoenolpyruvate--carbohydrate phosphotransferase [K02777; EC 2.7.1.-]
- CGZ69_02095: PTS N-acetylglucosamine transporter subunit IIBC [K02804; EC 2.7.1.193]
- CGZ69_13065: PTS lactose transporter subunit IIC [K02804; EC 2.7.1.193]
- CGZ69_13070: PTS sugar transporter subunit IIA [K02804; EC 2.7.1.193]
- CGZ69_00770: hypothetical protein [K23993; EC 2.7.3.9, 2.7.1.202]
- CGZ69_02050: PTS fructose transporter subunit IIBC [K02770; EC 2.7.1.202]
- CGZ69_03030: PTS lactose transporter subunit IIC [K02770; EC 2.7.1.202]
- CGZ69_02045: PTS fructose transporter subunit IIA [K02768; EC 2.7.1.202]
- pfkB (CGZ69_03035): 1-phosphofructokinase [K00882; EC 2.7.1.56]
